Cobalamin transport and metabolism - Streptomyces poriferorum
KEGG pathway spof04980
Organism: Streptomyces poriferorum (Prokaryotes > Bacteria > Actinomycetota > Streptomyces)
Genes are placed on KEGG's reference pathway by orthology. The organism may not use every step.
Class: Organismal Systems > Digestive system

[Interactions and regulation (reference wiring, genes placed by orthology)]
P8A21_27530 [MMAB] activates Cob(II)alamin by binding.
Cobamide coenzyme activates mutA/scpA.
Cobamide coenzyme binds meaB.
meaB binds mutA/scpA.

[Genes]
P8A21_27530: cob(I)yrinic acid a,c-diamide adenosyltransferase [K00798; EC 2.5.1.17]
meaB (P8A21_01440): (GenBank) methylmalonyl Co-A mutase-associated GTPase MeaB [K07588; EC 3.6.5.-]
meaB (P8A21_27625): (GenBank) methylmalonyl Co-A mutase-associated GTPase MeaB [K07588; EC 3.6.5.-]
mutA (P8A21_01430): (GenBank) methylmalonyl-CoA mutase small subunit [K01847; EC 5.4.99.2]
scpA (P8A21_01435): (GenBank) methylmalonyl-CoA mutase [K01847; EC 5.4.99.2]
metH (P8A21_07460): (GenBank) methionine synthase [K00548; EC 2.1.1.13]
